RNA biosynthesis > organelle machinery > RNA polymerase activities > plastid-encoded RNA polymerase (PEP) complex > regulatory co-factor components > component TAC9
Gossypium hirsutum, MapMan bin assignment (PLAZA 5.0)

Identifier: 15.6.1.2.3.3
Parent bin: RNA biosynthesis > organelle machinery > RNA polymerase activities > plastid-encoded RNA polymerase (PEP) complex > regulatory co-factor components

Genes assigned to this bin (2):
- Gohir.A04G134500
- Gohir.D04G177700
